# Ascorbate and aldarate metabolism - Vibrio tarriae
KEGG pathway vti00053
Organism: Vibrio tarriae (Prokaryotes > Bacteria > other Gammaproteobacteria > Vibrio)
Projected from a reference pathway through KEGG orthologs, so not all of it need apply to this organism.
Class: Metabolism > Carbohydrate metabolism

Ascorbate degradation, ascorbate => D-xylulose-5P (module M00550, complete in this genome)
1) Ascorbate => L-Ascorbate 6-phosphate. Protein N(pi)-phospho-L-histidine + Ascorbate <=> Protein histidine + L-Ascorbate 6-phosphate (R07671, EC 2.7.1.194). Catalysed by ascorbate PTS system EIIA or EIIAB component: CEQ48_04255; ascorbate PTS system EIIB component: CEQ48_04260.
2) L-Ascorbate 6-phosphate => 3-Dehydro-L-gulonate 6-phosphate. L-Ascorbate 6-phosphate + H2O <=> 3-Dehydro-L-gulonate 6-phosphate (R07677, EC 3.1.1.-). Catalysed by L-ascorbate 6-phosphate lactonase: CEQ48_04270.
3) 3-Dehydro-L-gulonate 6-phosphate => L-Xylulose 5-phosphate. 3-Dehydro-L-gulonate 6-phosphate + H+ <=> L-Xylulose 5-phosphate + CO2 (R07125, EC 4.1.1.85). Catalysed by 3-dehydro-L-gulonate-6-phosphate decarboxylase: ulaD (CEQ48_04240).
4) L-Xylulose 5-phosphate => L-Ribulose 5-phosphate. L-Ribulose 5-phosphate <=> L-Xylulose 5-phosphate (R03244, EC 5.1.3.22). Catalysed by L-ribulose-5-phosphate 3-epimerase: CEQ48_04235.
5) L-Ribulose 5-phosphate <=> D-Xylulose 5-phosphate (R05850, EC 5.1.3.4). Catalysed by L-ribulose-5-phosphate 4-epimerase: araD (CEQ48_04250).

Compounds on the reference map, across all species
Pyruvate; 2-Oxoglutarate; UDP-glucose; Ascorbate; GDP-mannose; myo-Inositol; UDP-glucuronate; D-Glucuronate; D-Arabinose; D-Xylulose 5-phosphate; L-Arabinose; D-Galacturonate; 2,5-Dioxopentanoate; L-Arabinonate; D-Tagaturonate; UDP-D-galacturonate; 3-Dehydro-L-gulonate; D-Arabinono-1,4-lactone; 5-Dehydro-4-deoxy-D-glucarate; 2-Dehydro-3-deoxy-L-arabinonate; L-Gulonate; D-Glucarate; D-Arabinonate; D-Galactarate; L-Gulono-1,4-lactone; Monodehydroascorbate; L-Ribulose 5-phosphate; L-Arabinono-1,4-lactone; L-Galactono-1,4-lactone; 2-Hydroxy-3-oxopropanoate; Threonate; L-Galactose; GDP-L-galactose; D-Glucuronolactone; beta-D-Glucuronoside; 3-Dehydro-L-threonate; L-xylo-Hexulonolactone; L-Xylulose 5-phosphate; 2-Dehydro-3-deoxy-D-xylonate; 2-Dehydro-3-deoxy-D-glucarate; 1-Phospho-alpha-D-galacturonate; (4R,5S)-4,5,6-Trihydroxy-2,3-dioxohexanoate; D-Glucuronate 1-phosphate; L-Xylonate; L-Lyxonate; Dehydroascorbate; Dehydro-D-arabinono-1,4-lactone; 3-Dehydro-L-gulonate 6-phosphate; L-Gulose; L-Gulose 1-phosphate; GDP-L-gulose; beta-L-Galactose 1-phosphate; L-Galactonate; L-Ascorbate 6-phosphate; D-Galactaro-1,5-lactone; D-Galactaro-1,4-lactone; L-Galactono-1,5-lactone

Modules complete in this genome
  Ascorbate degradation, ascorbate => D-xylulose-5P (M00550)

Related pathways
  Citrate cycle (TCA cycle); Pentose and glucuronate interconversions; Fructose and mannose metabolism; Amino sugar and nucleotide sugar metabolism; Glyoxylate and dicarboxylate metabolism
